Organism: Allostreptomyces psammosilenae. Proteins placed by automatic annotation (unreviewed entries).

Sub-pathway: 2-hydroxy-3-oxobutyl phosphate from D-ribulose 5-phosphate
Step 1 of 1: 3,4-dihydroxy-2-butanone-4-phosphate synthase (EC 4.1.99.12); GTP cyclohydrolase II (EC 3.5.4.25). Genes: ribA (FHU37_001192, A0A852ZPF8)
  D-ribulose 5-phosphate = (2S)-2-hydroxy-3-oxobutyl phosphate + formate + H(+) [RHEA:18457]
  GTP + 4 H2O = 2,5-diamino-6-hydroxy-4-(5-phosphoribosylamino)-pyrimidine + formate + 2 phosphate + 3 H(+) [RHEA:23704]

Sub-pathway: 5-amino-6-(D-ribitylamino)uracil from GTP
Step 2 of 4: diaminohydroxyphosphoribosylaminopyrimidine deaminase (EC 3.5.4.26); 5-amino-6-(5-phosphoribosylamino)uracil reductase (EC 1.1.1.193). Genes: FHU37_003199 (A0A852ZV54)
  2,5-diamino-6-hydroxy-4-(5-phosphoribosylamino)-pyrimidine + H2O + H(+) = 5-amino-6-(5-phospho-D-ribosylamino)uracil + NH4(+) [RHEA:21868]
  5-amino-6-(5-phospho-D-ribitylamino)uracil + NADP(+) = 5-amino-6-(5-phospho-D-ribosylamino)uracil + NADPH + H(+) [RHEA:17845]

Sub-pathway: riboflavin from 2-hydroxy-3-oxobutyl phosphate and 5-amino-6-(D-ribitylamino)uracil
Step 1 of 2: 6,7-dimethyl-8-ribityllumazine synthase (EC 2.5.1.78). Genes: ribH (FHU37_001193, A0A852ZSL3)
  (2S)-2-hydroxy-3-oxobutyl phosphate + 5-amino-6-(D-ribitylamino)uracil = 6,7-dimethyl-8-(1-D-ribityl)lumazine + phosphate + 2 H2O + H(+) [RHEA:26152]

Pathway: riboflavin biosynthesis (cofactor biosynthesis) in Allostreptomyces psammosilenae.
